Organism: Enterocloster clostridioformis. Proteins placed by automatic annotation (unreviewed entries).

Sub-pathway: uracil from uridine (phosphorylase route)
Step 1 of 1: uridine phosphorylase (EC 2.4.2.3); pyrimidine-nucleoside phosphorylase (EC 2.4.2.2). Genes: udp_1 (NCTC11224_04318, A0A174S190)
  uridine + phosphate = alpha-D-ribose 1-phosphate + uracil [RHEA:24388]

Sub-pathway: UMP from uracil
Step 1 of 1: uracil phosphoribosyltransferase (EC 2.4.2.9). Genes: upp (NCTC11224_05413, A0A174CDP5)
  UMP + diphosphate = 5-phospho-alpha-D-ribose 1-diphosphate + uracil [RHEA:13017]

Pathway: UMP biosynthesis via salvage pathway (pyrimidine metabolism) in Enterocloster clostridioformis.
